Organism: Gimesia chilikensis. Proteins placed by automatic annotation (unreviewed entries).

Sub-pathway: 2-amino-4-hydroxy-6-hydroxymethyl-7,8-dihydropteridine diphosphate from 7,8-dihydroneopterin triphosphate
Step 3 of 4: dihydroneopterin aldolase (EC 4.1.2.25). Genes: folX (HG66A1_28780, A0A517PNY4)
  7,8-dihydroneopterin = 6-hydroxymethyl-7,8-dihydropterin + glycolaldehyde [RHEA:10540]

Not placed at a step:
Other members. Genes: folK_1 (HG66A1_28790, A0A517PNY2), folK_2 (HG66A1_44930, A0A517PTI1)

Pathway: tetrahydrofolate biosynthesis (cofactor biosynthesis) in Gimesia chilikensis.
